Bacterial cellulose biosynthesis in Bryocella elongata

Class: Glycan metabolism. Proteins placed by automatic annotation (unreviewed entries).

Member: cellulose synthase (UDP-forming) (EC 2.4.1.12). Genes: SAMN05421819_0204 (A0A1H5SI09)
  [(1->4)-beta-D-glucosyl](n) + UDP-alpha-D-glucose = [(1->4)-beta-D-glucosyl](n+1) + UDP + H(+) [RHEA:19929]
Other members. Genes: SAMN05421819_0206 (A0A1H5SK19)
